EMBL GEMs Myroides phaeus DSM 23313: Reactions with no subsystem
Organism: Myroides phaeus DSM 23313
16 reactions and 10 genes.

1. Alcohol dehydrogenase (butanol) NADP depnedent, EC 1.1.1, 1.1.1.-, 1.1.1.1
   Nicotinamide adenine dinucleotide phosphate + Butanol => Butanal + H+ + Nicotinamide adenine dinucleotide phosphate - reduced  (cytosol)
   Genes: WP_090410030.1

2. Oxygen Independent coproporphyrinogen-III oxidase
   2 S-Adenosyl-L-methionine + Coproporphyrinogen III + 2 Nicotinamide adenine dinucleotide phosphate - reduced + 2 Ferredoxin (oxidized form 4:2) => 2 CO2 + 2 5'-Deoxyadenosine + 2 H+ + 2 L-Methionine + 2 Nicotinamide adenine dinucleotide phosphate + Protoporphyrinogen IX + 2 Ferredoxin (reduced form 4:2)  (cytosol)
   Genes: WP_090410467.1

3. Biomass reaction
   0.000215957 10-Formyltetrahydrofolate + 0.497466 L-Alanine + 0.000215957 S-Adenosyl-L-methionine + 0.286451 L-Arginine + 0.233442 L-Asparagine + 0.233442 L-Aspartate + 52.4155 ATP + 0.00504062 Calcium + 0.00504062 Chloride + 0.000557809 Coenzyme A + 9.68419e-05 Co2+ + 0.129292 CTP + 0.000686609 Cu2+ + 0.0886878 L-Cysteine + 0.0253397 DATP + 0.0261638 DCTP + 0.0261638 DGTP + 0.0253397 DTTP + 0.000215957 Flavin adenine dinucleotide oxidized + 0.00650293 Fe2+ + 0.00756142 Fe3+ + 0.254849 L-Glutamine + 0.254849 L-Glutamate + 0.59329 Glycine + 0.208303 GTP + 47.0666 H2O + 0.0917461 L-Histidine + 0.281354 L-Isoleucine + 0.189029 Potassium + 0.436303 L-Leucine + 0.332324 L-Lysine + 0.148832 L-Methionine + 0.00840103 Magnesium + 0.000215957 5,10-Methylenetetrahydrofolate + 0.000669178 Mn2+ + 9.68419e-05 Menaquinol 8 + 0.00177318 Nicotinamide adenine dinucleotide + 0.000432883 Nicotinamide adenine dinucleotide phosphate + 0.179414 L-Phenylalanine + 0.214074 L-Proline + 0.000215957 Pyridoxal 5'-phosphate + 0.000215957 Riboflavin + 0.208977 L-Serine + 0.004201 Sulfate + 0.000215957 5,6,7,8-Tetrahydrofolate + 0.000215957 Thiamine diphosphate + 0.245675 L-Threonine + 0.0550478 L-Tryptophan + 0.133541 L-Tyrosine + 0.0968419 Undecaprenyl-diphospho-N-acetylmuramoyl-(N-acetylglucosamine)-L-ala-D-glu-meso-2,6-diaminopimeloyl-D-ala-D-ala + 0.139553 UTP + 0.409798 L-Valine + 0.000330231 Zinc => 52.2462 ADP + 52.2462 H+ + 52.242 Phosphate + 0.749462 Diphosphate  (cytosol)

4. Cystathionine b synthase
   L-Homocysteine + L-Serine => H2O + L Cystathionine  (cytosol)

5. Cystathionine g lyase
   H2O + L Cystathionine => 2-Oxobutanoate + L-Cysteine + Ammonium  (cytosol)
   Genes: WP_090407717.1

6. SCYSSL
   2 Reduced glutathione + S-Sulfo-L-cysteine <=> L-Cysteine + Oxidized glutathione + H+ + Sulfite  (cytosol)

7. 3 hydroxyacyl CoA dehydratase  3 hydroxydodecanoyl CoA
   (S)-3-Hydroxydodecanoyl-CoA <=> H2O + Trans Dodec 2 enoyl CoA  (cytosol)
   Genes: WP_090407840.1

8. NAD(P)H-flavin oxidoreductase, EC 1.5.1.39
   Reduced FMN + Nicotinamide adenine dinucleotide phosphate => FMN + H+ + Nicotinamide adenine dinucleotide phosphate - reduced  (cytosol)

9. 3 hydroxyacyl CoA dehydrogenase  acetoacetyl CoA
   Acetoacetyl-CoA + H+ + Nicotinamide adenine dinucleotide - reduced <=> Nicotinamide adenine dinucleotide + S 3 Hydroxybutyryl CoA  (cytosol)
   Genes: WP_090408345.1 or WP_090409757.1

10. 3 hydroxyacyl CoA dehydratase  3 hydroxybutanoyl CoA
   S 3 Hydroxybutyryl CoA <=> Crotonoyl-CoA + H2O  (cytosol)
   Genes: WP_090407840.1

11. Hydroxymethylglutaryl CoA synthase (ir), EC 2.3.3.10
   Acetoacetyl-CoA + Acetyl-CoA + H2O => Coenzyme A + H+ + Hydroxymethylglutaryl CoA  (cytosol)

12. Hydroxymethylglutaryl CoA reductase (ir), EC 1.1.1.34
   2 H+ + 2 Nicotinamide adenine dinucleotide phosphate - reduced + Hydroxymethylglutaryl CoA => Coenzyme A + 2 Nicotinamide adenine dinucleotide phosphate + R Mevalonate  (cytosol)
   Genes: WP_090404904.1

13. IMP cyclohydrolase, EC 3.5.4.10
   5-Formamido-1-(5-phospho-D-ribosyl)imidazole-4-carboxamide => H2O + IMP  (cytosol)
   Genes: WP_090408890.1

14. Nicotinate phosphoribosyltransferase
   Nicotinate D-ribonucleotide + Diphosphate <=> H+ + Nicotinate + 5-Phospho-alpha-D-ribose 1-diphosphate  (cytosol)

15. Phosphoglycerate kinase
   3-Phospho-D-glyceroyl phosphate + ADP <=> 3-Phospho-D-glycerate + ATP  (cytosol)
   Genes: WP_090404598.1

16. Phosphoglycerate mutase, EC 5.4.2.12
   3-Phospho-D-glycerate <=> D-Glycerate 2-phosphate  (cytosol)
   Genes: WP_090405777.1